# Tbx2
Organism: Rattus norvegicus (translated from human by orthology)
Evidence: text mining, prediction, high-throughput screens or automatic expansion of pathway diagrams; not curated as such by hand
Identifier: F1M0C0

Text-mined or predicted regulation:
- Tbx2 induces transcription of Tbx2 [ExTRI; PMID 10770922, 15354864, 18534921, 23727221]
- Pitx2 (Pituitary homeobox 2) represses transcription of Tbx2 [GEREDB; PMID 20129917]
- Sp1 (Transcription factor Sp1) induces transcription of Tbx2 [ExTRI; PMID 18640248]
- Ssrp1 (FACT complex subunit SSRP1) induces transcription of Tbx2 [ExTRI; PMID 10770922]
- Tbx15 induces transcription of Tbx2 [ExTRI; PMID 15354864]
- Tbx3 (T-box transcription factor TBX3) represses transcription of Tbx2 [GEREDB; PMID 11867218]
- Transcription factors without a cited paper, each regulates transcription of Tbx2: A0A0A0MY02, A0A8I6AMA1, Esr2, Mbd2, Mbd3, Mnt, Tfap2a, Zhx2 [ReMap, DoRothEA confidence D]; A0A8I5ZMQ8 [ENCODE-proximal, PAZAR, DoRothEA confidence D]; Egr1, Esr1, Foxa1, Hnf4a, Tfap2c [PAZAR, DoRothEA confidence D]; Ep300, Gata2, Jun, Max [ENCODE-distal]; Myc, Suz12 [ENCODE-proximal]